Base excision repair - Acidithiobacillus ferrianus
KEGG pathway afh03410
Organism: Acidithiobacillus ferrianus (Prokaryotes > Bacteria > other Pseudomonadota > Acidithiobacillus)
Projected from a reference pathway through KEGG orthologs, so not all of it need apply to this organism.
Only part of this genome's gene assignments is listed here.
Class: Genetic Information Processing > Replication and repair

Base excision repair (BER) is the predominant DNA damage repair pathway for the processing of small base lesions, derived from oxidation and alkylation damages. BER is normally defined as DNA repair initiated by lesion-specific DNA glycosylases and completed by either of the two sub-pathways: short-patch BER where only one nucleotide is replaced and long-patch BER where 2-13 nucleotides are replaced. Each sub-pathway of BER relies on the formation of protein complexes that assemble at the site of the DNA lesion and facilitate repair in a coordinated fashion. This process of complex formation appears to provide an increase in specificity and efficiency to the BER pathway, thereby facilitating the maintenance of genome integrity by preventing the accumulation of highly toxic repair intermediates.

## Genes
ligA (GL267_007185): DNA ligase (NAD+) [K01972; EC 6.5.1.2]
polA (GL267_000500): DNA polymerase I [K02335; EC 2.7.7.7]
mutY (GL267_001040): A/G-specific adenine glycosylase [K03575; EC 3.2.2.31]
nth (GL267_012725): endonuclease III [K10773; EC 3.2.2.-, 4.2.99.18]
